Cysteine and methionine metabolism in Haloferax volcanii DS2
Subsystem of KBase model GCF_000025685.1, a genome-scale metabolic model of Haloferax volcanii DS2. It holds 16 reactions and 16 genes.
The model file names no subsystems; reactions are grouped by the subsystem or pathway that their identifiers have in BiGG, VMH, KEGG or MetaCyc, so a group may be only a fragment of its pathway.

1. acetyl-CoA:L-serine O-acetyltransferase, EC 2.3.1.30
   Acetyl-CoA + L-Serine → CoA + O-Acetyl-L-serine  (cytosol)
   Genes: epsC

2. O3-acetyl-L-serine:hydrogen-sulfide 2-amino-2-carboxyethyltransferase, EC 2.5.1.47, 2.5.1.65
   H2S + O-Acetyl-L-serine → Acetate + L-Cysteine  (cytosol)
   Genes: HVO_RS12650

3. O-Acetyl-L-homoserine succinate-lyase (adding cysteine), EC 2.5.1.48
   L-Cysteine + O-Acetyl-L-homoserine ⇌ Acetate + H+ + Cystathionine  (cytosol)
   Genes: HVO_RS18950

4. L-Cysteine hydrogen-sulfide-lyase (deaminating; pyruvate-forming), EC 4.1.99.1, 4.4.1.1, 4.4.1.28
   H2O + L-Cysteine → NH3 + Pyruvate + H+ + H2S  (cytosol)
   Genes: HVO_RS17990

5. O4-succinyl-L-homoserine:hydrogen sulfide S-(3-amino-3-carboxypropyl)transferase, EC 2.5.1.-, 2.5.1.48
   H2S + O-Succinyl-L-homoserine → Succinate + Homocysteine  (cytosol)
   Genes: HVO_RS19215 and HVO_RS11640 and HVO_RS19205

6. 5-Methyltetrahydropteroyltri-L-glutamate:L-homocysteine S-methyltransferase, EC 2.1.1.14
   Homocysteine + 5-Methyltetrahydropteroyltri-L-glutamate ⇌ L-Methionine + Tetrahydropteroyltri-L-glutamate  (cytosol)
   Genes: HVO_RS17950 and HVO_RS17955

7. ATP:L-methionine S-adenosyltransferase, EC 2.5.1.6
   H2O + ATP + L-Methionine → Phosphate + PPi + S-Adenosyl-L-methionine + H+  (cytosol)
   Genes: HVO_RS12625

8. S-adenosyl-L-methionine carboxy-lyase [(5-deoxy-5-adenosyl)(3-aminopropyl)methylsulfonium-forming], EC 4.1.1.50
   S-Adenosyl-L-methionine + H+ → CO2 + S-Adenosylmethioninamine  (cytosol)

9. S-Adenosylmethioninamine:putrescine 3-aminopropyltransferase, EC 2.5.1.16
   Putrescine + S-Adenosylmethioninamine → H+ + 5-Methylthioadenosine + Spermidine  (cytosol)
   Genes: HVO_RS01725 and HVO_RS05940

10. S-methyl-5'-thioadenosine:phosphate S-methyl-5-thio-alpha-D-ribosyl-transferase, EC 2.4.2.28
   Phosphate + 5-Methylthioadenosine ⇌ Adenine + methylthioribose-1-phosphate  (cytosol)
   Genes: mtnP

11. L-methionine:oxidized-thioredoxin S-oxidoreductase, EC 1.8.4.13, 1.8.4.14
   H2O + L-Methionine + trdox ⇌ L-Methionine S-oxide + trdrd  (cytosol)
   Genes: msrA

12. O-acetyl-L-homoserine acetate-lyase (L-homocysteine forming)
   H2S2O3 + O-Acetyl-L-homoserine + trdrd → Acetate + H+ + Sulfite + Homocysteine + trdox  (cytosol)
   Genes: HVO_RS19215 and HVO_RS11640 and HVO_RS19205

13. S-Adenosyl-L-homocysteine hydrolase, EC 3.3.1.1
   H2O + S-Adenosyl-homocysteine ⇌ Homocysteine + Adenosine  (cytosol)
   Genes: HVO_RS05520

14. O-acetyl-L-homoserine:hydrogen sulfide S-(3-amino-3-carboxypropyl)transferase, EC 2.5.1.49, 4.2.99.10
   H2S + O-Acetyl-L-homoserine → Acetate + Homocysteine  (cytosol)
   Genes: HVO_RS19215 and HVO_RS19205 and HVO_RS11640

15. O-Succinyl-L-homoserine succinate-lyase (deaminating; 2-oxobutanoate-forming), EC 2.5.1.48, 4.3.1.-
   H2O + O-Succinyl-L-homoserine → NH3 + Succinate + H+ + 2-Oxobutyrate  (cytosol)
   Genes: HVO_RS18950

16. Acetyl-CoA:L-homoserine O-acetyltransferase, EC 2.3.1.31
   Acetyl-CoA + L-Homoserine → CoA + O-Acetyl-L-homoserine  (cytosol)
   Genes: metX

Genes: epsC, HVO_RS12650, mtnP, HVO_RS19215, HVO_RS11640, HVO_RS19205, HVO_RS17950, HVO_RS17955, HVO_RS17990, HVO_RS12625, HVO_RS18950, msrA, metX, HVO_RS01725, HVO_RS05940, HVO_RS05520